Clusters of the STRING functional association network
Organism: Corchorus olitorius

Mixed, incl. Ionotropic glutamate receptor, C-terminal, and Glycosyl hydrolases family 28: COLO4_37645, COLO4_35091, COLO4_34943, COLO4_34702, COLO4_32929, COLO4_31154, COLO4_30757, COLO4_29156, COLO4_28561, COLO4_26974, COLO4_26819, COLO4_26817, COLO4_25583, COLO4_22150, COLO4_20923, COLO4_19939, COLO4_19940, COLO4_19010, COLO4_19006, COLO4_19007, COLO4_19009, COLO4_18571, COLO4_17997, COLO4_17998, COLO4_17728, COLO4_17677, COLO4_17291, COLO4_16188, COLO4_10848, COLO4_10354, COLO4_08156, COLO4_07799, COLO4_06894, COLO4_06262, COLO4_05186
Mostly uncharacterized, incl. Bacterial extracellular solute-binding proteins, family 3, and Low-temperature-induced 78kDa/65kDa: COLO4_35091, COLO4_34943, COLO4_32929, COLO4_30757, COLO4_28561, COLO4_25583, COLO4_22150, COLO4_19010, COLO4_19009, COLO4_18571, COLO4_17997, COLO4_17998, COLO4_17728, COLO4_17291, COLO4_16188, COLO4_10354, COLO4_05186
Mostly uncharacterized, incl. Bacterial extracellular solute-binding proteins, family 3, and AWPM-19-like: COLO4_35091, COLO4_34943, COLO4_32929, COLO4_28561, COLO4_25583, COLO4_19009, COLO4_17997, COLO4_17998, COLO4_17728, COLO4_17291, COLO4_16188
Mixed, incl. Alpha-Amylase Inhibitors (AAI), Lipid Transfer (LT) and Seed Storage (SS) Protein, and Receptor-like protein kinase FERONIA-like: COLO4_35091, COLO4_34943, COLO4_32929, COLO4_28561, COLO4_25583
Mixed, incl. Ionotropic glutamate receptor, C-terminal, and Fatty-acid-binding protein 1: COLO4_37645, COLO4_34702, COLO4_31154, COLO4_29156, COLO4_26974, COLO4_26819, COLO4_26817, COLO4_20923, COLO4_19939, COLO4_19940, COLO4_19006, COLO4_19007, COLO4_17677, COLO4_10848, COLO4_08156, COLO4_07799, COLO4_06262
Mixed, incl. GPCR, family 3, and Domain of unknown function DUF547: COLO4_34702, COLO4_31154, COLO4_26974, COLO4_26819, COLO4_26817, COLO4_19939, COLO4_17677
Mixed, incl. Fatty-acid-binding protein 1, and Glycosyl hydrolases family 28: COLO4_37645, COLO4_29156, COLO4_20923, COLO4_10848, COLO4_07799
Mixed, incl. Bulb-type lectin domain superfamily, and FAR1 DNA binding domain: COLO4_37415, COLO4_37063, COLO4_34880, COLO4_33651, COLO4_33643, COLO4_33638, COLO4_33642, COLO4_31577, COLO4_31541, COLO4_31235, COLO4_31275, COLO4_30521, COLO4_29593, COLO4_29238, COLO4_29168, COLO4_27676, COLO4_27177, COLO4_26882, COLO4_26881, COLO4_26341, COLO4_24811, COLO4_24292, COLO4_21346, COLO4_18181, COLO4_18011, COLO4_17638, COLO4_17504, COLO4_17453, COLO4_17303, COLO4_15699, COLO4_14946, COLO4_14872, COLO4_14873, COLO4_14381, COLO4_14135, COLO4_10445, COLO4_10304, COLO4_09840, COLO4_09377, COLO4_09253, COLO4_08624, COLO4_08292, COLO4_07675, COLO4_07681, COLO4_04933, COLO4_04779, COLO4_03729, COLO4_03730, COLO4_02332
Mixed, incl. Bulb-type lectin domain superfamily, and Protein of unknown function DUF1666: COLO4_37415, COLO4_37063, COLO4_33651, COLO4_33643, COLO4_33638, COLO4_33642, COLO4_31577, COLO4_31541, COLO4_31235, COLO4_31275, COLO4_30521, COLO4_27676, COLO4_27177, COLO4_26341, COLO4_24811, COLO4_21346, COLO4_17504, COLO4_15699, COLO4_14946, COLO4_14381, COLO4_14135, COLO4_09840, COLO4_09377, COLO4_09253, COLO4_08624, COLO4_04933, COLO4_04779
Mostly uncharacterized, incl. Protein of unknown function DUF1666, and QUIRKY-like, fourth C2 domain: COLO4_37415, COLO4_33638, COLO4_31577, COLO4_31541, COLO4_31275, COLO4_30521, COLO4_27676, COLO4_26341, COLO4_24811, COLO4_14946, COLO4_14381, COLO4_14135, COLO4_09377, COLO4_04933, COLO4_04779
Mixed, incl. Protein of unknown function DUF1666, and NPH3 domain: COLO4_37415, COLO4_33638, COLO4_31577, COLO4_31541, COLO4_30521, COLO4_26341, COLO4_14381, COLO4_14135, COLO4_09377, COLO4_04933
Mixed, incl. Protein of unknown function DUF1666, and NPH3 domain: COLO4_37415, COLO4_31577, COLO4_30521, COLO4_09377, COLO4_04933
Mixed, incl. QUIRKY-like, fourth C2 domain, and DDE transposase sub-family: COLO4_31275, COLO4_27676, COLO4_24811, COLO4_14946, COLO4_04779
Mixed, incl. PAN-like domain, and Early nodulin-like protein domain: COLO4_37063, COLO4_33651, COLO4_33643, COLO4_33642, COLO4_31235, COLO4_27177, COLO4_21346, COLO4_17504, COLO4_15699, COLO4_09840, COLO4_09253, COLO4_08624
Mixed, incl. Early nodulin-like protein domain, and PAN-like domain: COLO4_37063, COLO4_33642, COLO4_21346, COLO4_17504, COLO4_09840
Protein kinase CK2 complex, and FACT complex subunit Spt16 domain: COLO4_28530, COLO4_15580, COLO4_12366, COLO4_11540, COLO4_11554, COLO4_08282, COLO4_03560
Mixed, incl. FAR1 DNA binding domain, and Polycistronic mRNA processing: COLO4_34880, COLO4_29593, COLO4_29238, COLO4_29168, COLO4_26882, COLO4_26881, COLO4_24292, COLO4_18181, COLO4_18011, COLO4_17638, COLO4_17453, COLO4_17303, COLO4_14872, COLO4_14873, COLO4_10445, COLO4_10304, COLO4_08292, COLO4_07675, COLO4_07681, COLO4_03729, COLO4_03730, COLO4_02332
Mixed, incl. Polycistronic mRNA processing, and Lipid-binding: COLO4_34880, COLO4_29168, COLO4_26882, COLO4_26881, COLO4_18181, COLO4_18011, COLO4_17638, COLO4_17453, COLO4_10445, COLO4_10304, COLO4_08292
Enzyme-linked receptor protein signaling pathway, and Rx, N-terminal: COLO4_34880, COLO4_18181, COLO4_17453, COLO4_10304, COLO4_08292
Mixed, incl. Polycistronic mRNA processing, and Lipid-binding: COLO4_29168, COLO4_26881, COLO4_18011, COLO4_17638, COLO4_10445
Mixed, incl. Dehydrodolichyl diphosphate synthase activity, and Male gamete generation: COLO4_17303, COLO4_14872, COLO4_14873, COLO4_07675, COLO4_07681, COLO4_03729, COLO4_03730, COLO4_02332
Mixed, incl. Transcription factor IND-like, and Disease resistance protein, RPW8-like: COLO4_30664, COLO4_30579, COLO4_26529, COLO4_10844, COLO4_06103
Mixed, incl. Agglutinin domain, and Domain of unknown function DUF3444: COLO4_37246, COLO4_37173, COLO4_35400, COLO4_35218, COLO4_31692, COLO4_28948, COLO4_27884, COLO4_27487, COLO4_27140, COLO4_27137, COLO4_27139, COLO4_27136, COLO4_26981, COLO4_25592, COLO4_25527, COLO4_22098, COLO4_19975, COLO4_17855, COLO4_12913, COLO4_10682, COLO4_09169, COLO4_08459, COLO4_06995, COLO4_05331
Mixed, incl. Agglutinin domain, and Domain of unknown function DUF3444: COLO4_37246, COLO4_37173, COLO4_35400, COLO4_31692, COLO4_28948, COLO4_27487, COLO4_27140, COLO4_27137, COLO4_27139, COLO4_27136, COLO4_26981, COLO4_25592, COLO4_12913, COLO4_08459
Mixed, incl. mTERF, and Zeatin biosynthesis: COLO4_31692, COLO4_27487, COLO4_26981, COLO4_25592, COLO4_12913, COLO4_08459
Agglutinin domain, and Domain of unknown function DUF3444: COLO4_37246, COLO4_37173, COLO4_35400, COLO4_27140, COLO4_27139, COLO4_27136
Mixed, incl. AT-hook motif nuclear-localized protein 15-29, and Protein storage vacuole: COLO4_35218, COLO4_27884, COLO4_25527, COLO4_22098, COLO4_19975, COLO4_17855, COLO4_10682, COLO4_09169, COLO4_06995, COLO4_05331
Mixed, incl. Wall-associated receptor kinase C-terminal, and Exostosin-like: COLO4_27884, COLO4_25527, COLO4_22098, COLO4_19975, COLO4_09169
Mostly uncharacterized, incl. CCAAT/enhancer-binding protein C/EBP, and Phosphoenolpyruvate carboxykinase, N-terminal: COLO4_36880, COLO4_32222, COLO4_30027, COLO4_29689, COLO4_27643, COLO4_26389, COLO4_23495, COLO4_21903, COLO4_21822, COLO4_21199, COLO4_19935, COLO4_19327, COLO4_16511, COLO4_16429, COLO4_15300, COLO4_15199, COLO4_13313, COLO4_11851, COLO4_10858, COLO4_10466, COLO4_08458, COLO4_03660
Mostly uncharacterized, incl. CCAAT/enhancer-binding protein C/EBP, and Phosphoenolpyruvate carboxykinase, N-terminal: COLO4_30027, COLO4_29689, COLO4_27643, COLO4_26389, COLO4_21199, COLO4_19935, COLO4_19327, COLO4_16511, COLO4_15300, COLO4_15199, COLO4_13313, COLO4_11851, COLO4_10858, COLO4_10466, COLO4_08458
Mixed, incl. CCAAT/enhancer-binding protein C/EBP, and Protein of unknown function (DUF616): COLO4_26389, COLO4_21199, COLO4_19327, COLO4_16511, COLO4_10466
Mixed, incl. Phosphoenolpyruvate carboxykinase, N-terminal, and RWP-RK domain: COLO4_30027, COLO4_27643, COLO4_19935, COLO4_15199, COLO4_08458
Mixed, incl. Basic helix-loop-helix (bHLH) transcription factors ALC-like, plant, and Carbohydrate mediated signaling: COLO4_36880, COLO4_32222, COLO4_23495, COLO4_21903, COLO4_03660
Mixed, incl. NAC domain, and At5g01610-like superfamily: COLO4_36498, COLO4_35695, COLO4_35050, COLO4_35092, COLO4_34664, COLO4_34566, COLO4_33657, COLO4_33679, COLO4_33605, COLO4_33537, COLO4_32962, COLO4_32278, COLO4_31284, COLO4_31176, COLO4_31076, COLO4_31075, COLO4_30906, COLO4_29713, COLO4_28749, COLO4_28706, COLO4_28395, COLO4_28003, COLO4_27837, COLO4_27475, COLO4_26821, COLO4_26772, COLO4_25406, COLO4_24822, COLO4_24794, COLO4_24304, COLO4_23068, COLO4_22650, COLO4_22165, COLO4_20904, COLO4_18541, COLO4_18535, COLO4_18120, COLO4_16980, COLO4_16598, COLO4_16132, COLO4_15289, COLO4_14739, COLO4_14425, COLO4_12278, COLO4_11807, COLO4_09985, COLO4_09784, COLO4_09124, COLO4_08863, COLO4_08769, COLO4_07930, COLO4_06057, COLO4_05553, COLO4_05248, COLO4_05231, COLO4_03602, COLO4_03570, COLO4_00336, COLO4_00048
Mixed, incl. NAC domain, and Anaerobic respiration: COLO4_36498, COLO4_35050, COLO4_35092, COLO4_34664, COLO4_34566, COLO4_33657, COLO4_33679, COLO4_33605, COLO4_33537, COLO4_32962, COLO4_32278, COLO4_31284, COLO4_31176, COLO4_31076, COLO4_30906, COLO4_29713, COLO4_28706, COLO4_28395, COLO4_28003, COLO4_27837, COLO4_27475, COLO4_26772, COLO4_25406, COLO4_24822, COLO4_24794, COLO4_24304, COLO4_23068, COLO4_22650, COLO4_22165, COLO4_20904, COLO4_18541, COLO4_18120, COLO4_16980, COLO4_16598, COLO4_16132, COLO4_15289, COLO4_14739, COLO4_12278, COLO4_11807, COLO4_09985, COLO4_09784, COLO4_09124, COLO4_08863, COLO4_08769, COLO4_07930, COLO4_06057, COLO4_05553, COLO4_05248, COLO4_05231, COLO4_03602, COLO4_03570, COLO4_00336, COLO4_00048
Mixed, incl. NAC domain, and Anaerobic respiration: COLO4_36498, COLO4_35050, COLO4_35092, COLO4_34664, COLO4_33657, COLO4_33679, COLO4_33605, COLO4_32962, COLO4_32278, COLO4_31176, COLO4_31076, COLO4_30906, COLO4_29713, COLO4_28706, COLO4_28003, COLO4_27837, COLO4_27475, COLO4_26772, COLO4_25406, COLO4_24794, COLO4_24304, COLO4_23068, COLO4_22650, COLO4_22165, COLO4_20904, COLO4_18541, COLO4_18120, COLO4_16980, COLO4_16598, COLO4_16132, COLO4_15289, COLO4_14739, COLO4_12278, COLO4_11807, COLO4_09985, COLO4_09124, COLO4_08863, COLO4_08769, COLO4_07930, COLO4_06057, COLO4_05553, COLO4_05231, COLO4_03602, COLO4_03570, COLO4_00336, COLO4_00048
Mixed, incl. NAC domain, and Anaerobic respiration: COLO4_36498, COLO4_35050, COLO4_35092, COLO4_33657, COLO4_33679, COLO4_32278, COLO4_29713, COLO4_28706, COLO4_27837, COLO4_24794, COLO4_23068, COLO4_22650, COLO4_22165, COLO4_18120, COLO4_16598, COLO4_12278, COLO4_11807, COLO4_09985, COLO4_08769, COLO4_07930, COLO4_06057, COLO4_05553, COLO4_05231, COLO4_03602, COLO4_00336, COLO4_00048
Mostly uncharacterized, incl. Microtubule-associated protein 70, and Exine: COLO4_36498, COLO4_35050, COLO4_35092, COLO4_32278, COLO4_27837, COLO4_24794, COLO4_22650, COLO4_16598, COLO4_11807, COLO4_09985, COLO4_06057, COLO4_05231, COLO4_03602, COLO4_00336
Mixed, incl. Exine, and Ovate protein family: COLO4_36498, COLO4_22650, COLO4_06057, COLO4_05231, COLO4_03602
Mixed, incl. Microtubule-associated protein 70, and Phytocyanin: COLO4_35092, COLO4_24794, COLO4_16598, COLO4_09985, COLO4_00336
